MapMan bin: Protein modification > phosphorylation > bifunctional cGMP-dependent protein kinase and phosphatase (PKG)
Species: Triticum aestivum
Database: MapMan bin assignment (PLAZA 5.0)
Identifier: 18.4.23
Parent bin: Protein modification > phosphorylation

Genes assigned to this bin (3):
- LOC123137229 (protein phosphatase 2C and cyclic nucleotide-binding/kinase domain-containing protein)
- LOC123144421 (protein phosphatase 2C and cyclic nucleotide-binding/kinase domain-containing protein)
- LOC123127400 (protein phosphatase 2C and cyclic nucleotide-binding/kinase domain-containing protein)
